Gluconeogenesis in Deinococcus puniceus

Class: Carbohydrate biosynthesis. Proteins placed by automatic annotation (unreviewed entries).

Member: glucose-6-phosphate isomerase (EC 5.3.1.9). Genes: pgi (SU48_07815, A0A172T9S3)
  alpha-D-glucose 6-phosphate = beta-D-fructose 6-phosphate [RHEA:11816]
Member: triose-phosphate isomerase (EC 5.3.1.1). Genes: tpiA (SU48_07110, A0A172T9T9)
  D-glyceraldehyde 3-phosphate = dihydroxyacetone phosphate [RHEA:18585]
Member: phosphoenolpyruvate carboxykinase (ATP) (EC 4.1.1.49). Genes: pckA (SU48_04470, A0A172T863)
  oxaloacetate + ATP = phosphoenolpyruvate + ADP + CO2 [RHEA:18617]
